Pathway: glutathione conjugation pathway
Species: Chlorocebus sabaeus
Database: Rat Genome Database Pathway Ontology annotations
Description: The glutathione conjugation of endogenous and exogenous electrophilic compounds represents a major pathway phase II biotransformation. The glutathione conjugates may either be excreted or undergo further processing.
Identifier: PW:0000373
Parent terms: is a oxidative stress response pathway; is a phase II biotransformation pathway
Evidence codes: ISO sequence orthology

Genes annotated directly (4):
- GSTP1 (glutathione S-transferase pi 1): ISO PMID:11018474
- GSTO2 (glutathione S-transferase omega 2): ISO PMID:10720752
- LOC103221351 (glutathione S-transferase A4): ISO PMID:10720752; ISO PMID:11018474
- GSTM1 (glutathione S-transferase mu 1): ISO PMID:10720752
